Organism: Rattus norvegicus (translated from human by orthology)
Evidence: text mining, prediction, high-throughput screens or automatic expansion of pathway diagrams; not curated as such by hand

Text-mined or predicted regulation:
1. Transcription factors without a cited paper, each regulates transcription of [this gene product]: A0A8I5ZMQ8 [PAZAR, DoRothEA confidence D]; Ep300 [ENCODE-distal]

Target: Lce1f
Identifier: A0A8I6AQR9